Organism: Pannonibacter indicus. Proteins placed by automatic annotation (unreviewed entries).

Sub-pathway: (R)-pantoate from 3-methyl-2-oxobutanoate
Step 1 of 2: 3-methyl-2-oxobutanoate hydroxymethyltransferase (EC 2.1.2.11). Genes: panB (Ga0061067_10871, A0A0K6I3L4)
  (6R)-5,10-methylene-5,6,7,8-tetrahydrofolate + 3-methyl-2-oxobutanoate + H2O = 2-dehydropantoate + (6S)-5,6,7,8-tetrahydrofolate [RHEA:11824]

Sub-pathway: (R)-pantothenate from (R)-pantoate and beta-alanine
Step 1 of 1: pantoate--beta-alanine ligase (AMP-forming) (EC 6.3.2.1). Genes: panC (Ga0061067_10872, A0A0K6I3U2)
  (R)-pantoate + beta-alanine + ATP = (R)-pantothenate + AMP + diphosphate + H(+) [RHEA:10912]

Pathway: (R)-pantothenate biosynthesis (cofactor biosynthesis) in Pannonibacter indicus.
